Pathway: Vancomycin resistance - Halobacteriovorax marinus
KEGG pathway bmx01502
Organism: Halobacteriovorax marinus (Prokaryotes > Bacteria > Bdellovibrionota > Halobacteriovorax)
The steps and any description are KEGG's general ones. This genome's genes are matched to them by orthology.
Class: Human Diseases > Drug resistance: antimicrobial

## Interactions and regulation (reference wiring, genes placed by orthology)
  Key: -> activation, -| inhibition, => induced expression, =| repressed expression, --- binding, -+- dissociation, ..> indirect effect, -/- lost interaction, ... state change.
  BMS_0403 [vanRB] => BMS_0851 [vanY]

## Genes
  BMS_0403: putative two-component response regulator [K18344]
  ddl (BMS_1867): D-alanine--D-alanine ligase [K01921; EC 6.3.2.4]
  BMS_2346: putative D-alanine--D-alanine ligase [K01921; EC 6.3.2.4]
  alr (BMS_2785): alanine racemase [K01775; EC 5.1.1.1]
  murF (BMS_0061): putative UDP-N-acetylmuramoyl-tripeptide--D-alanyl-D-alanine ligase [K01929; EC 6.3.2.10]
  mraY (BMS_0062): Phospho-N-acetylmuramoyl-pentapeptide-transferase (UDP-MurNAc-pentapeptide phosphotransferase) [K01000; EC 2.7.8.13]
  murG (BMS_0427): UDP-N-acetylglucosamine--N-acetylmuramyl-(penta peptide) pyrophosphoryl-undecaprenol N-acetylglucosamine transferase [K02563; EC 2.4.1.227]
  BMS_0851: putative membrane protein [K07260; EC 3.4.17.14]
